Arginine and proline metabolism in Streptococcus orisratti DSM 15617
Subsystem of EMBL GEMs Streptococcus orisratti DSM 15617, a genome-scale metabolic model of Streptococcus orisratti DSM 15617. It holds 14 reactions and 11 genes.
The model file names no subsystems; reactions are grouped by the subsystem or pathway that their identifiers have in BiGG, VMH, KEGG or MetaCyc, so a group may be only a fragment of its pathway.

1. Acetylornithine transaminase, EC 2.6.1.11
   N2-Acetyl-L-ornithine + 2-Oxoglutarate <-> N-Acetyl-L-glutamate 5-semialdehyde + L-Glutamate  (cytosol)
   Genes: A3I7_RS0107745 [WP_018376217_1]

2. N-acetyl-g-glutamyl-phosphate reductase, EC 1.2.1.38
   N-Acetyl-L-glutamate 5-semialdehyde + NADP+ + Phosphate <-> N-Acetyl-L-glutamyl 5-phosphate + H+ + NADPH  (cytosol)
   Genes: argC [WP_018376220_1]

3. N-acetylornithine deacetylase
   N-Acetyl-L-glutamate 5-semialdehyde + H2O -> Acetate + L-Glutamate 5-semialdehyde  (cytosol)

4. L-glutamate 5-semialdehyde dehydratase (spontaneous)
   L-Glutamate 5-semialdehyde -> 1-Pyrroline-5-carboxylate + H+ + H2O  (cytosol)
   Genes: none (spontaneous)

5. Pyrroline-5-carboxylate reductase, EC 1.5.1.2
   1-Pyrroline-5-carboxylate + 2 H+ + NADPH -> NADP+ + L-Proline  (cytosol)
   Genes: proC [WP_018376814_1]

6. Pyrroline-5-carboxylate reductase(nadh), EC 1.5.99.8
   1-Pyrroline-5-carboxylate + 2 H+ + NADH -> NAD+ + L-Proline  (cytosol)
   Genes: proC [WP_018376814_1]

7. N-acetylglutamate synthase, EC 2.3.1.1
   Acetyl-CoA + L-Glutamate -> N-Acetyl-L-glutamate + CoA + H+  (cytosol)
   Genes: argJ [WP_018376219_1]

8. Acetylglutamate kinase, EC 2.7.2.8
   N-Acetyl-L-glutamate + ATP -> N-Acetyl-L-glutamyl 5-phosphate + ADP  (cytosol)
   Genes: argB [WP_018376218_1]

9. Carbamoyl-phosphate synthase (glutamine-hydrolysing), EC 6.3.5.5
   2 ATP + L-Glutamine + H2O + Bicarbonate -> 2 ADP + Carbamoyl phosphate + L-Glutamate + 2 H+ + Phosphate  (cytosol)
   Genes: A3I7_RS0103260 [WP_018375350_1] and carB [WP_018375351_1]

10. Ornithine carbamoyltransferase, EC 2.1.3.3
   Carbamoyl phosphate + Ornithine <-> L-Citrulline + H+ + Phosphate  (cytosol)
   Genes: argF [WP_018376536_1]

11. Argininosuccinate synthase, EC 6.3.4.5
   L-Aspartate + ATP + L-Citrulline -> AMP + N(omega)-(L-Arginino)succinate + H+ + Diphosphate  (cytosol)
   Genes: A3I7_RS0101135 [WP_018374949_1]

12. Argininosuccinate lyase, EC 4.3.2.1
   N(omega)-(L-Arginino)succinate <-> L-Arginine + Fumarate  (cytosol)
   Genes: argH [WP_018374947_1]

13. Succinate-semialdehyde dehydrogenase (NAD), EC 1.2.1.24
   H2O + NAD+ + Succinic semialdehyde -> 2 H+ + NADH + Succinate  (cytosol)
   Genes: A3I7_RS0104340 [WP_018375557_1]

14. Succinate-semialdehyde dehydrogenase (NADP), EC 1.2.1.79
   H2O + NADP+ + Succinic semialdehyde -> 2 H+ + NADPH + Succinate  (cytosol)
   Genes: A3I7_RS0104340 [WP_018375557_1]

Genes: argB, argJ, A3I7_RS0107745, argC, argH, A3I7_RS0101135, A3I7_RS0103260, carB, argF, proC, A3I7_RS0104340